Pyrimidine biosynthesis in Pseudoglutamicibacter albus UMB0715

Genome GCF_002871855.1 (Actinomycetota); 8 of 10 orthologous groups present.

- PyrB, Asparta (COG0540; Hte carbamoyltransferase, catalytic subunit): CJ193_RS00715 (WP_101629349.1, 322 aa)
- AllB, Dihydroorotase (COG0044; EC 3.5.2.3): CJ193_RS00720 (WP_101629669.1, 438 aa)
- PyrD, Dihydroorotate dehydrogenase (COG0167; EC 1.3.5.2): CJ193_RS00910 (WP_101629314.1, 355 aa)
- PyrE, Orotate phosphoribosyltransferase (COG0461; EC 2.4.2.10): CJ193_RS04540 (WP_101629757.1, 184 aa)
- PyrF, Orotidine-5'-phosphate decarboxylase (COG0284; EC 4.1.1.23): CJ193_RS00740 (WP_101629345.1, 298 aa)
- Adk, Adenylate kinase (COG0563; EC 2.7.4.3): CJ193_RS07375 (WP_101630958.1, 189 aa)
- PyrH, Uridylate kinase (COG0528; EC 2.7.4.22): CJ193_RS02455 (WP_101630700.1, 241 aa)
- Ndk, Nucleoside diphosphate kinase (COG0105; EC 2.7.4.6): CJ193_RS00445 (WP_101629395.1, 138 aa)
Not found in this genome: PyrC (COG0418), PyrG (COG0504)
